Nucleotide Salvage Pathway in Solimonas flava DSM 18980
Subsystem of EMBL GEMs Solimonas flava DSM 18980, a genome-scale metabolic model of Solimonas flava DSM 18980. It holds 93 reactions and 63 genes.
The model file names no subsystems; reactions are grouped by the subsystem or pathway that their identifiers have in BiGG, VMH, KEGG or MetaCyc, so a group may be only a fragment of its pathway.

- 2',3'-Cyclic UMP + H2O => 3'-UMP + H+ in the periplasm. 2',3'-cyclic-nucleotide phosphodiesterase (UMP) (periplasm) (EC 3.1.4.16), encoded by WP_028007687.1.
- 3'-UMP + H2O => Phosphate + Uridine in the periplasm. 3'-nucleotidase (UMP) (periplasm) (EC 3.1.3.6), encoded by WP_028007687.1.
- 2',3'-Cyclic CMP + H2O => 3'-cmp + H+ in the periplasm. 2',3'-cyclic-nucleotide phosphodiesterase (CMP) (periplasm) (EC 3.1.4.16), encoded by WP_028007687.1.
- 3'-cmp + H2O => Cytidine + Phosphate in the periplasm. 3'-nucleotidase (CMP) (periplasm) (EC 3.1.3.6), encoded by WP_028007687.1.
- 2',3'-Cyclic AMP + H2O => 3'-AMP + H+ in the periplasm. 2',3'-cyclic-nucleotide phosphodiesterase (AMP) (periplasm) (EC 3.1.4.16), encoded by WP_028007687.1.
- 3'-AMP + H2O => Adenosine + Phosphate in the periplasm. 3'-nucleotidase (AMP) (periplasm) (EC 3.1.3.6), encoded by WP_028007687.1.
- 2',3'-Cyclic GMP + H2O => 3'-GMP + H+ in the periplasm. 2',3'-cyclic-nucleotide phosphodiesterase (GMP) (periplasm) (EC 3.1.4.16), encoded by WP_028007687.1.
- 3'-GMP + H2O => Guanosine + Phosphate in the periplasm. 3'-nucleotidase (GMP) (periplasm) (EC 3.1.3.6), encoded by WP_028007687.1.
- Adenine + H+ + H2O => Hypoxanthine + Ammonium in the cytosol. Adenine deaminase (EC 3.5.4.2), encoded by WP_051278228.1 or WP_084615590.1.
- H2O + Hypoxanthine + NAD+ => H+ + NADH + Xanthine in the cytosol. Hypoxanthine dehydrogenase (EC 1.17.1.4), encoded by WP_028007793.1 or WP_028008559.1 or WP_028008560.1 or (WP_028007749.1 and WP_043112341.1).
- H2O + NAD+ + Xanthine => H+ + NADH + Urate in the cytosol. Xanthine dehydrogenase (EC 1.17.1.4), encoded by WP_028007793.1 or WP_028008559.1 or WP_028008560.1 or (WP_028007749.1 and WP_043112341.1).
- 5-Phospho-alpha-D-ribose 1-diphosphate + Xanthine => Diphosphate + Xanthosine 5'-phosphate in the cytosol. Xanthine phosphoribosyltransferase (EC 2.4.2.8), no gene assigned.
- H2O + Xanthosine 5'-phosphate => Phosphate + Xanthosine in the cytosol. 5'-nucleotidase (XMP) (EC 3.1.3.5), encoded by WP_028007676.1 or WP_043112140.1.
- H2O + Xanthosine => D-Ribose + Xanthine in the cytosol. Xanthosine hydrolase (EC 3.2.2.1), encoded by WP_043111804.1.
- Hypoxanthine + 5-Phospho-alpha-D-ribose 1-diphosphate => IMP + Diphosphate in the cytosol. Hypoxanthine phosphoribosyltransferase (Hypoxanthine) (EC 2.4.2.8), encoded by WP_028006830.1.
- H2O + IMP => Inosine + Phosphate in the cytosol. 5'-nucleotidase (IMP) (EC 3.1.3.5), encoded by WP_028007676.1 or WP_043112140.1.
- H2O + Inosine => Hypoxanthine + D-Ribose in the cytosol. Inosine hydrolase (EC 3.2.2.8), encoded by WP_043111804.1.
- Deoxyinosine + Phosphate <=> 2-Deoxy-D-ribose 1-phosphate + Hypoxanthine in the cytosol. Purine-nucleoside phosphorylase (Deoxyinosine) (EC 2.4.2.4), no gene assigned.
- Deoxyuridine + Phosphate <=> 2-Deoxy-D-ribose 1-phosphate + Uracil in the cytosol. Deoxyuridine phosphorylase (EC 2.4.2.4), encoded by WP_084615622.1.
- Phosphate + Thymidine <=> 2-Deoxy-D-ribose 1-phosphate + Thymine in the cytosol. Thymidine phosphorylase (EC 2.4.2.4), encoded by WP_084615622.1.
- 5-Phospho-alpha-D-ribose 1-diphosphate + Uracil => Diphosphate + UMP in the cytosol. Uracil phosphoribosyltransferase (EC 2.4.2.9), no gene assigned.
- H2O + UMP => Phosphate + Uridine in the cytosol. 5'-nucleotidase (UMP) (EC 3.1.3.5), encoded by WP_028007676.1 or WP_043112140.1.
- ATP + UMP <=> ADP + UDP in the cytosol. UMP kinase (EC 2.7.4.4), encoded by WP_028006393.1 or WP_028007654.1.
- AMP + ATP <=> 2 ADP in the cytosol. Adenylate kinase (EC 2.7.4.3), encoded by WP_026352992.1.
- AMP + GTP <=> ADP + GDP in the cytosol. Adentylate kinase (GTP) (EC 2.7.4.4), encoded by WP_026352992.1.
- ATP => CAMP + Diphosphate in the cytosol. Adenylate cyclase (EC 4.6.1.1), encoded by WP_028007543.1 or WP_028007837.1 or WP_084615801.1.
- CAMP + H2O => AMP + H+ in the cytosol. 3',5'-cyclic-nucleotide phosphodiesterase (EC 3.1.4.53), encoded by WP_084615828.1 or WP_084615889.1.
- 2 ATP + H+ => P1,P4-Bis(5'-adenosyl) tetraphosphate + Diphosphate in the cytosol. Ap4A synthetase (EC 2.7.7), encoded by WP_051278512.1.
- P1,P4-Bis(5'-adenosyl) tetraphosphate + H2O => 2 ADP + 2 H+ in the cytosol. Ap4A hydrolase (EC 3.6.1.41), encoded by WP_028009529.1.
- ATP + H+ + H2O => ITP + Ammonium in the cytosol. ATP amine hydrolysis (spontaneous) (EC 3.5.4.18), spontaneous (no gene).
- AMP + ITP <=> ADP + IDP in the cytosol. Adentylate kinase (ITP), encoded by WP_026352992.1.
- H2O + ITP => H+ + IMP + Diphosphate in the cytosol. Nucleoside triphosphate pyrophosphorylase (itp) (EC 3.6.1.8), encoded by WP_084615746.1.
- Cytosine + H+ + H2O => Ammonium + Uracil in the cytosol. Cytosine deaminase (EC 3.5.4.1), encoded by WP_028006412.1 or WP_028009318.1.
- ATP + CMP <=> ADP + CDP in the cytosol. Cytidylate kinase (CMP) (EC 2.7.4.25), encoded by WP_028006393.1.
- ATP + CDP <=> ADP + CTP in the cytosol. Nucleoside-diphosphate kinase (ATP:CDP) (EC 2.7.4.6), encoded by WP_020648570.1.
- CTP + H2O => CMP + H+ + Diphosphate in the cytosol. Nucleoside triphosphate pyrophosphorylase (ctp) (EC 3.6.1.8), encoded by WP_028007599.1 or WP_051278626.1.
- CTP + Reduced thioredoxin => DCTP + H2O + Oxidized thioredoxin in the cytosol. Ribonucleoside triphosphate reductase  CTP (EC 1.17.4.2), encoded by WP_084615606.1.
- DCTP + H+ + H2O => DUTP + Ammonium in the cytosol. DCTP deaminase (EC 3.5.4.13), encoded by WP_020651063.1.
- DUTP + H2O => DUMP + H+ + Diphosphate in the cytosol. DUTP diphosphatase (EC 3.6.1.23), encoded by WP_028009269.1.
- DUMP + H2O => Deoxyuridine + Phosphate in the cytosol. 5'-nucleotidase (dUMP) (EC 3.1.3.89), encoded by WP_028007676.1 or WP_043112140.1.
- ATP + Deoxyuridine => ADP + DUMP + H+ in the cytosol. Deoxyuridine kinase (ATP:Deoxyuridine) (EC 2.7.1.21), no gene assigned.
- DUMP + 5,10-Methylenetetrahydrofolate => 7,8-Dihydrofolate + DTMP in the cytosol. Thymidylate synthase (EC 2.1.1.45), encoded by WP_028007415.1 or WP_028007898.1.
- ATP + DTMP <=> ADP + DTDP in the cytosol. DTMP kinase (EC 2.7.4.9), encoded by WP_028006686.1.
- ATP + DTDP <=> ADP + DTTP in the cytosol. Nucleoside-diphosphate kinase (ATP:dTDP) (EC 2.7.4.6), encoded by WP_020648570.1.
- DTTP + H2O => DTMP + H+ + Diphosphate in the cytosol. Nucleoside triphosphate pyrophosphorylase (dttp) (EC 3.6.1.19), encoded by WP_028007599.1.
- DTMP + H2O => Phosphate + Thymidine in the cytosol. 5'-nucleotidase (dTMP) (EC 3.1.3.89), encoded by WP_028007676.1 or WP_043112140.1.
- ATP + DUMP <=> ADP + DUDP in the cytosol. Uridylate kinase (dUMP) (EC 2.7.4.9), encoded by WP_028007654.1.
- ATP + DUDP <=> ADP + DUTP in the cytosol. Nucleoside-diphosphate kinase (ATP:dUDP) (EC 2.7.4.6), encoded by WP_020648570.1.
- ATP + DCDP <=> ADP + DCTP in the cytosol. Nucleoside-diphosphate kinase (ATP:dCDP) (EC 2.7.4.6), encoded by WP_020648570.1.
- DCTP + H2O => DCMP + H+ + Diphosphate in the cytosol. Nucleoside triphosphate pyrophosphorylase (dctp) (EC 3.6.1.65), encoded by WP_028007599.1 or WP_051278626.1.
- ATP + DCMP <=> ADP + DCDP in the cytosol. Cytidylate kinase (dCMP) (EC 2.7.4.25), encoded by WP_028006393.1.
- DCMP + H2O => Deoxycytidine + Phosphate in the cytosol. 5'-nucleotidase (dCMP) (EC 3.1.3.89), encoded by WP_028007676.1 or WP_043112140.1.
- CDP + H+ + Phosphoenolpyruvate => CTP + Pyruvate in the cytosol. Pyruvate kinase(4) (EC 2.7.1.40), encoded by WP_084615928.1.
- CDP + Reduced thioredoxin => DCDP + H2O + Oxidized thioredoxin in the cytosol. Ribonucleoside-diphosphate reductase (CDP) (EC 1.17.4.1), encoded by WP_020647912.1 or WP_028006943.1 or WP_084615606.1 or (WP_028008340.1 and WP_084615859.1).
- 2 GTP => 2 Diphosphate + Cyclic diguanosine monophosphate in the cytosol. Diguanylate cyclase, encoded by WP_028007879.1 or WP_028009006.1 or WP_028009313.1 or WP_051277813.1 or WP_051277865.1 or WP_051278184.1 or WP_051278605.1 or WP_051278667.1 or WP_051278724.1 or WP_084615623.1 or WP_084615766.1 or WP_084615923.1 or WP_084615939.1.
- GTP + H+ + H2O => Ammonium + XTP in the cytosol. GTP amine hydrolysis (spontaneous), spontaneous (no gene).
- H2O + XTP => H+ + Diphosphate + Xanthosine 5'-phosphate in the cytosol. Nucleoside triphosphate pyrophosphorylase (xtp) (EC 3.6.1.66), encoded by WP_084615746.1.
- Guanine + H+ + H2O => Ammonium + Xanthine in the cytosol. Guanine deaminase (EC 3.5.4.3), encoded by WP_028007754.1 or WP_051277818.1.
- Guanine + 5-Phospho-alpha-D-ribose 1-diphosphate => GMP + Diphosphate in the cytosol. Guanine phosphoribosyltransferase (EC 2.4.2.8), encoded by WP_028006830.1.
- ATP + GMP <=> ADP + GDP in the cytosol. Guanylate kinase (GMP:ATP) (EC 2.7.4.8), encoded by WP_028008124.1.
- GMP + H2O => Guanosine + Phosphate in the cytosol. 5'-nucleotidase (GMP) (EC 3.1.3.5), encoded by WP_028007676.1.
- H2O + 5-Phosphoguanylyl(3->5)guanosine => 2 GMP + H+ in the cytosol. Linear diguanylate phosphodiesterase, no gene assigned.
- ATP + GDP <=> ADP + GTP in the cytosol. Nucleoside-diphosphate kinase (ATP:GDP) (EC 2.7.4.6), encoded by WP_020648570.1.
- ATP + UDP <=> ADP + UTP in the cytosol. Nucleoside-diphosphate kinase (ATP:UDP) (EC 2.7.4.6), encoded by WP_020648570.1.
- H2O + UTP => H+ + Diphosphate + UMP in the cytosol. Nucleoside triphosphate pyrophosphorylase (utp) (EC 3.6.1.8), encoded by WP_028007599.1.
- Reduced thioredoxin + UTP => DUTP + H2O + Oxidized thioredoxin in the cytosol. Ribonucleoside triphosphate reductase  UTP (EC 1.17.4.2), encoded by WP_084615606.1.
- ATP + H+ + Nicotinate D-ribonucleotide <=> Deamino-NAD+ + Diphosphate in the cytosol. Nicotinate-nucleotide adenylyltransferase (EC 2.7.7.18), encoded by WP_028009489.1.
- CMP + H2O => Cytidine + Phosphate in the cytosol. 5'-nucleotidase (CMP) (EC 3.1.3.91), encoded by WP_028007676.1 or WP_043112140.1.
- AMP + H2O => Adenosine + Phosphate in the cytosol. 5'-nucleotidase (AMP) (EC 3.1.3.5), encoded by WP_028007676.1 or WP_043112140.1.
- Adenosine + H+ + H2O => Inosine + Ammonium in the cytosol. Adenosine deaminase (EC 3.5.4.4), encoded by WP_028007759.1 or WP_028007762.1 or WP_028007772.1.
- Adenosine + ATP => ADP + AMP + H+ in the cytosol. Adenosine kinase (EC 2.7.1.74), encoded by WP_026352992.1 or WP_028007901.1.
- GTP + H2O => GMP + H+ + Diphosphate in the cytosol. Nucleoside triphosphate pyrophosphorylase (gtp) (EC 3.6.1.8), encoded by WP_028007599.1 or WP_051278626.1.
- ATP + H2O => AMP + H+ + Diphosphate in the cytosol. Nucleoside triphosphate pyrophosphorylase (atp) (EC 3.6.1.8), encoded by WP_028007599.1.
- H+ + Phosphoenolpyruvate + UDP => Pyruvate + UTP in the cytosol. Pyruvate kinase(2) (EC 2.7.1.40), encoded by WP_084615928.1.
- GDP + H+ + Phosphoenolpyruvate => GTP + Pyruvate in the cytosol. Pyruvate kinase(3) (EC 2.7.1.40), encoded by WP_084615928.1.
- ADP + Reduced thioredoxin => DADP + H2O + Oxidized thioredoxin in the cytosol. Ribonucleoside-diphosphate reductase (ADP) (EC 1.17.4.1), encoded by WP_020647912.1 or WP_028006943.1 or WP_084615606.1 or (WP_028008340.1 and WP_084615859.1).
- ATP + DAMP <=> ADP + DADP in the cytosol. Deoxyadenylate kinase (EC 2.7.4.3), encoded by WP_026352992.1 or WP_028008906.1.
- ATP + DADP <=> ADP + DATP in the cytosol. Nucleoside-diphosphate kinase (ATP:dADP) (EC 2.7.4.6), encoded by WP_020648570.1.
- DATP + H+ + H2O => DITP + Ammonium in the cytosol. DATP amine hydrolysis (spontaneous), spontaneous (no gene).
- DITP + H2O => DIMP + H+ + Diphosphate in the cytosol. Nucleoside triphosphate pyrophosphorylase (ditp) (EC 3.6.1.66), encoded by WP_084615746.1.
- DIMP + H2O => Deoxyinosine + Phosphate in the cytosol. 5'-nucleotidase (dIMP), encoded by WP_028007676.1.
- DATP + H2O => DAMP + H+ + Diphosphate in the cytosol. Nucleoside triphosphate pyrophosphorylase (datp) (EC 3.6.1.19), encoded by WP_028007599.1.
- DAMP + H2O => Deoxyadenosine + Phosphate in the cytosol. 5'-nucleotidase (dAMP) (EC 3.1.3.89), encoded by WP_028007676.1 or WP_043112140.1.
- Deoxyadenosine + H+ + H2O => Deoxyinosine + Ammonium in the cytosol. Deoxyadenosine deaminase (EC 3.5.4.4), encoded by WP_028007759.1 or WP_028007762.1 or WP_028007772.1.
- GDP + Reduced thioredoxin => DGDP + H2O + Oxidized thioredoxin in the cytosol. Ribonucleoside-diphosphate reductase (GDP) (EC 1.17.4.1), encoded by WP_020647912.1 or WP_028006943.1 or WP_084615606.1 or (WP_028008340.1 and WP_084615859.1).
- ATP + DGMP <=> ADP + DGDP in the cytosol. Deoxyguanylate kinase (dGMP:ATP) (EC 2.7.4.8), encoded by WP_028008124.1.
- ATP + DGDP <=> ADP + DGTP in the cytosol. Nucleoside-diphosphate kinase (ATP:dGDP) (EC 2.7.4.6), encoded by WP_020648570.1.
- DGTP + H2O => DGMP + H+ + Diphosphate in the cytosol. Nucleoside triphosphate pyrophosphorylase (dgtp) (EC 3.6.1.19), encoded by WP_028007599.1 or WP_051278626.1.
- DGMP + H2O => Deoxyguanosine + Phosphate in the cytosol. 5'-nucleotidase (dGMP) (EC 3.1.3.89), encoded by WP_028007676.1 or WP_043112140.1.
- DGTP + H2O => Deoxyguanosine + Inorganic triphosphate in the cytosol. Nucleoside triphosphate tripolyhydrolase (EC 3.1.5.1), encoded by WP_028007339.1.
- Reduced thioredoxin + UDP => DUDP + H2O + Oxidized thioredoxin in the cytosol. Ribonucleoside-diphosphate reductase (UDP) (EC 1.17.4.1), encoded by WP_020647912.1 or WP_028006943.1 or WP_084615606.1 or (WP_028008340.1 and WP_084615859.1).
- ATP + Reduced thioredoxin => DATP + H2O + Oxidized thioredoxin in the cytosol. Ribonucleoside triphosphate reductase  ATP (EC 1.17.4.2), encoded by WP_084615606.1.
- GTP + Reduced thioredoxin => DGTP + H2O + Oxidized thioredoxin in the cytosol. Ribonucleoside triphosphate reductase  GTP (EC 1.17.4.2), encoded by WP_084615606.1.

Genes: WP_028007687.1, WP_028007759.1, WP_028007762.1, WP_028007772.1, WP_051278228.1, WP_084615590.1, WP_026352992.1, WP_028007543.1, WP_028007837.1, WP_084615801.1, WP_028007901.1, WP_028009529.1, WP_051278512.1, WP_028006412.1, WP_028009318.1, WP_028006393.1, WP_028008906.1, WP_020651063.1, WP_028008124.1, WP_028007879.1, WP_028009006.1, WP_028009313.1, WP_051277813.1, WP_051277865.1, WP_051278184.1, WP_051278605.1, WP_051278667.1, WP_051278724.1, WP_084615623.1, WP_084615766.1, WP_084615923.1, WP_084615939.1, WP_028006686.1, WP_084615622.1, WP_028009269.1, WP_028007754.1, WP_051277818.1, WP_028006830.1, WP_028007793.1, WP_028008559.1, WP_028008560.1, WP_028007749.1, WP_043112341.1, WP_043111804.1, WP_020648570.1, WP_028009489.1, WP_028007676.1, WP_043112140.1, WP_028007599.1, WP_051278626.1, WP_084615746.1, WP_028007339.1, WP_084615828.1, WP_084615889.1, WP_084615928.1, WP_020647912.1, WP_028006943.1, WP_084615606.1, WP_028008340.1, WP_084615859.1, WP_028007415.1, WP_028007898.1, WP_028007654.1